Organism: Oryzomicrobium terrae. Proteins placed by automatic annotation (unreviewed entries).

Sub-pathway: 2-oxobutanoate from L-threonine
Step 1 of 1: threonine ammonia-lyase (EC 4.3.1.19). Genes: ilvA (OTERR_30860, A0A5C1ECD2)
  L-threonine = 2-oxobutanoate + NH4(+) [RHEA:22108]

Sub-pathway: L-isoleucine from 2-oxobutanoate
Step 1 of 4: acetolactate synthase (EC 2.2.1.6). Genes: ilvH (OTERR_07700, A0A5C1E5P4), ilvN (OTERR_10200, A0A5C1E6E0), ilvI (OTERR_07690, A0A5C1E6E5), ilvB (OTERR_10190, A0A5C1E732)
  2 pyruvate + H(+) = (2S)-2-acetolactate + CO2 [RHEA:25249]
Step 2 of 4: ketol-acid reductoisomerase (NADP(+)) (EC 1.1.1.86); ketol-acid reductoisomerase [NAD(P)(+)] (EC 1.1.1.383). Genes: ilvC (OTERR_07710, A0A5C1E7H8)
  (2R)-2,3-dihydroxy-3-methylbutanoate + NADP(+) = (2S)-2-acetolactate + NADPH + H(+) [RHEA:22068]
  (2R,3R)-2,3-dihydroxy-3-methylpentanoate + NADP(+) = (S)-2-ethyl-2-hydroxy-3-oxobutanoate + NADPH + H(+) [RHEA:13493]
Step 3 of 4: dihydroxy-acid dehydratase (EC 4.2.1.9). Genes: ilvD (OTERR_29330, A0A5C1ECR8)
  (2R,3R)-2,3-dihydroxy-3-methylpentanoate = (S)-3-methyl-2-oxopentanoate + H2O [RHEA:27694]
  (2R)-2,3-dihydroxy-3-methylbutanoate = 3-methyl-2-oxobutanoate + H2O [RHEA:24809]
Step 4 of 4: branched-chain-amino-acid transaminase (EC 2.6.1.42). Genes: ilvE (OTERR_11640, A0A5C1E6V8), ilvE (OTERR_25540, A0A5C1EAU4)
  L-isoleucine + 2-oxoglutarate = (S)-3-methyl-2-oxopentanoate + L-glutamate [RHEA:24801]
  L-valine + 2-oxoglutarate = 3-methyl-2-oxobutanoate + L-glutamate [RHEA:24813]
  L-leucine + 2-oxoglutarate = 4-methyl-2-oxopentanoate + L-glutamate [RHEA:18321]
Step 4 of 4: branched-chain-amino-acid transaminase (EC 2.6.1.42). Genes: ilvE (OTERR_22610, A0A5C1EC63)
  L-valine + 2-oxoglutarate = 3-methyl-2-oxobutanoate + L-glutamate [RHEA:24813]
  L-leucine + 2-oxoglutarate = 4-methyl-2-oxopentanoate + L-glutamate [RHEA:18321]
  L-isoleucine + 2-oxoglutarate = (S)-3-methyl-2-oxopentanoate + L-glutamate [RHEA:24801]

Pathway: L-isoleucine biosynthesis (amino-acid biosynthesis) in Oryzomicrobium terrae.
